Organism: Rattus norvegicus (translated from human by orthology)
Evidence: text mining, prediction, high-throughput screens or automatic expansion of pathway diagrams; not curated as such by hand

Text-mined or predicted regulation:
Transcription factors without a cited paper, each regulates transcription of [this gene product]: A0A0G2JXN7, A6HID6, Atf4 [ReMap, DoRothEA confidence D]; A0A8I5ZMQ8, Egr1, Esr1, Ets1, Fos, Foxa1, Gata3, Hnf4a, Prdm14, Tal1, Tfap2c [PAZAR, DoRothEA confidence D]; A6IYS9 [HOCOMOCO, ReMap, DoRothEA confidence C]; Six5 [ENCODE-proximal]; Tfap2a [RegNetwork, TRED, DoRothEA confidence D]

Target: A6JED2
Identifier: A6JED2